One subsystem of AGORA2 Streptococcus pneumoniae 70585, a genome-scale metabolic model of Streptococcus pneumoniae 70585, version 2.01: 9 reactions and 8 genes.

1. acyl-carrier protein synthase, EC 2.7.8.7
   apoprotein + CoA → acyl carrier protein + H+ + adenosine 3,5-bismonophosphate(4-)  (cytosol)
   Genes: SP70585_RS08625

2. 2 dehydropantoate 2 reductase, EC 1.1.1.169
   2-Dehydropantoate + H+ + NADPH ⇌ NADP+ + (R)-Pantoate  (cytosol)
   Genes: SP70585_RS02540

3. Pantothenate Kinase, EC 2.7.1.33
   ATP + (R)-Pantothenate → D-4-Phosphopantothenate + ADP + H+  (cytosol)
   Genes: 488221.3.906_7.peg

4. Phosphopantothenate-Cysteine Ligase, EC 6.3.2.-, 6.3.2.5
   D-4-Phosphopantothenate + ATP + L-cysteine → N-((R)-4-Phosphopantothenoyl)-L-cysteine + AMP + H+ + Diphosphate  (cytosol)
   Genes: SP70585_RS06355

5. Phosphopantothenoylcysteine Decarboxylase, EC 4.1.1.36
   N-((R)-4-Phosphopantothenoyl)-L-cysteine + H+ → CO2 + Pantetheine 4-phosphate  (cytosol)
   Genes: 488221.3.1320.peg

6. Phosphopantetheine Adenylyltransferase (Ec 2.7.7.3)
   ATP + H+ + Pantetheine 4-phosphate → Dephospho-CoA + Diphosphate  (cytosol)
   Genes: 488221.3.2094_15.peg

7. Dephospho Coenzyme A Kinase, EC 2.7.1.24
   ATP + Dephospho-CoA → ADP + CoA + H+  (cytosol)
   Genes: 488221.3.1050_12.peg

8. ATP:Pantothenate 4-Phosphotransferase, EC 2.7.1.33
   ATP + pantetheine ⇌ ADP + H+ + Pantetheine 4-phosphate  (cytosol)
   Genes: 488221.3.906_7.peg

9. (R)-4-Phosphopantothenate:L-Cysteine Ligase Ec:6.3.2.5
   D-4-Phosphopantothenate + CTP + L-cysteine → N-((R)-4-Phosphopantothenoyl)-L-cysteine + CMP + H+ + Diphosphate  (cytosol)
   Genes: 488221.3.1319.peg

Subsystem: CoA synthesis